Organism: Rufibacter radiotolerans. Proteins placed by automatic annotation (unreviewed entries).

Member: galactokinase (EC 2.7.1.6). Genes: galK (TH63_15615, A0A0H4W8E6)
  alpha-D-galactose + ATP = alpha-D-galactose 1-phosphate + ADP + H(+) [RHEA:13553]
Member: UDP-glucose--hexose-1-phosphate uridylyltransferase (EC 2.7.7.12). Genes: TH63_15620 (A0A0H4VRY9)
  alpha-D-galactose 1-phosphate + UDP-alpha-D-glucose = alpha-D-glucose 1-phosphate + UDP-alpha-D-galactose [RHEA:13989]
Member: UDP-glucose 4-epimerase (EC 5.1.3.2). Genes: TH63_16880 (A0A0H4VM59)
  UDP-alpha-D-glucose = UDP-alpha-D-galactose [RHEA:22168]

Pathway: galactose metabolism (carbohydrate metabolism) in Rufibacter radiotolerans.
